(R)-pantothenate biosynthesis in Campylobacter hyointestinalis subsp. hyointestinalis

Class: Cofactor biosynthesis. Proteins placed by automatic annotation (unreviewed entries).

Sub-pathway: (R)-pantoate from 3-methyl-2-oxobutanoate
Step 1 of 2: 3-methyl-2-oxobutanoate hydroxymethyltransferase (EC 2.1.2.11). Genes: panB (ERS686654_01777, A0A0S4T1B7)
  (6R)-5,10-methylene-5,6,7,8-tetrahydrofolate + 3-methyl-2-oxobutanoate + H2O = 2-dehydropantoate + (6S)-5,6,7,8-tetrahydrofolate [RHEA:11824]

Sub-pathway: beta-alanine from L-aspartate
Step 1 of 1: aspartate 1-decarboxylase (EC 4.1.1.11). Genes: panD (ERS686654_01198, A0A0S4RMH1)
  L-aspartate + H(+) = beta-alanine + CO2 [RHEA:19497]

Sub-pathway: (R)-pantothenate from (R)-pantoate and beta-alanine
Step 1 of 1: pantoate--beta-alanine ligase (AMP-forming) (EC 6.3.2.1). Genes: panC (ERS686654_01997, A0A0S4SYC2)
  (R)-pantoate + beta-alanine + ATP = (R)-pantothenate + AMP + diphosphate + H(+) [RHEA:10912]
